Organism: Cynara cardunculus var. scolymus

Inferred computationally, by protein orthology, from the curated rice pathway; names of forms and residue numbers follow that pathway's proteins.

Steps in order:

Reaction 1: Mannokinase
Equation: Man + ATP → Man6P + ADP
Location: cytosol
Enzyme or catalyst: Ccrd_007634, mannokinase activity (EC 2.7.1.7)
Where:
  Man = D-mannopyranose
  Man6P = D-mannopyranose 6-phosphate(2-)
Followed by: step 2
Leads on, in another pathway, to: Conversion of M6P to M1P; Conversion of F6P to M6P

Reaction 2: mannose-6-phosphate->fructose-6-phosphate
Equation: Man6P → Fru(6)P
Location: cytosol
Where:
  Fru(6)P = beta-D-fructofuranose 6-phosphate(2-)
Follows, from another pathway: Conversion of G6P to F6P

Participating genes (1): Ccrd_007634

These steps make up the pathway: Mannose degradation
Plant Reactome R-CCD-1119595; GO: mannose catabolic process (GO:0019309)

Part of: Carbohydrate metabolism